Amino acids and related molecules in Oxobacter pfennigii DSM 3222
Subsystem of EMBL GEMs Oxobacter pfennigii DSM 3222, a genome-scale metabolic model of Oxobacter pfennigii DSM 3222. It holds 13 reactions and 11 genes.
The model file names no subsystems; reactions are grouped by the subsystem or pathway that their identifiers have in BiGG, VMH, KEGG or MetaCyc, so a group may be only a fragment of its pathway.

1. Tetrahydrodipicolinate acetyltransferase (APATi), EC 2.3.1.-, 2.3.1.89
   Acetyl-CoA + H2O + 2,3,4,5-Tetrahydrodipicolinate -> CoA + N Acetyl L 2 amino 6 oxopimelate  (cytosol)
   Genes: WP_054874167.1

2. Acetyl L L diaminopimelate aminotransferase (APTA1i)
   L-Glutamate + N Acetyl L 2 amino 6 oxopimelate -> 2-Oxoglutarate + N6 Acetyl LL 2 6 diaminopimelate  (cytosol)
   Genes: WP_054876944.1

3. N6 acetyl LL 2 6 diaminoheptanedioate amidohydrolase (ADPDA)
   H2O + N6 Acetyl LL 2 6 diaminopimelate <-> LL-2,6-Diaminoheptanedioate + Acetate  (cytosol)

4. Dihydroxy acid dehydratase  2 3 dihydroxy 3 methylpentanoate (DHAD3)
   (R)-2,3-Dihydroxy-3-methylpentanoate -> H2O + R 2 Oxo 3 methylpentanoate  (cytosol)
   Genes: WP_054874670.1

5. Isoleucine dehydrogenase (ILEDHr), EC 1.4.1.20, 1.4.1.9
   H2O + L-Isoleucine + NAD+ <-> H+ + NADH + Ammonium + R 2 Oxo 3 methylpentanoate  (cytosol)

6. 2 3 diketo 5 methylthiopentyl 1 phosphate enolase (DM1PE), EC 3.1.3.77, 5.3.2.5
   2,3-diketo-5-methylthio-1-phosphopentane <-> H+ + 2 hydroxy 3 keto 5 methylthiopentenyl 1 phosphate  (cytosol)
   Genes: WP_054876466.1

7. 2 hydroxy 3 keto 5 methylthiopentenyl 1 phosphate phophatase (HKM1PP)
   H2O + 2 hydroxy 3 keto 5 methylthiopentenyl 1 phosphate -> H+ + Phosphate + 1 2 dihydroxy 3 keto 5 methylthiopentene  (cytosol)
   Genes: WP_083479654.1

8. Histidinol phosphate transaminase (HSTPTr), EC 2.6.1.9
   L-Glutamate + 3-(Imidazol-4-yl)-2-oxopropyl phosphate -> 2-Oxoglutarate + H+ + L-Histidinol phosphate  (cytosol)
   Genes: WP_054874514.1 or WP_054874516.1

9. Ornithine transacetylase (ORNTAC_1), EC 2.3.1.35
   N2-Acetyl-L-ornithine + L-Glutamate <-> N-Acetyl-L-glutamate + L Ornithine  (cytosol)
   Genes: WP_054873500.1

10. Phosphoribosyl AMP cyclohydrolase (PRAMPC_1), EC 3.5.4.19
   H+ + H2O + 1-(5-Phosphoribosyl)-AMP -> 1-(5-Phosphoribosyl)-5-[(5-phosphoribosylamino)methylideneamino]imidazole-4-carboxamide  (cytosol)
   Genes: WP_054874511.1

11. O succinylhomoserine lyase  methanethiol (SHSL3), EC 4.2.99.9
   O-Succinyl-L-homoserine + Methanethiol -> H+ + L-Methionine + Succinate  (cytosol)

12. Tryptophanase  L cysteine (TRPAS1), EC 4.4.1.1, 4.4.1.28, 4.4.1.8
   L-Cysteine + H2O -> H+ + Hydrogen sulfide + Ammonium + Pyruvate  (cytosol)
   Genes: WP_054873433.1

13. 2 keto 4 methylthiobutyrate transamination (UNK5)
   L-Aspartate + 2-keto-4-methylthiobutyrate -> L-Methionine + Oxaloacetate  (cytosol)
   Genes: WP_054875192.1

Genes: WP_054874167.1, WP_054876944.1, WP_054874670.1, WP_054876466.1, WP_083479654.1, WP_054874514.1, WP_054874516.1, WP_054873500.1, WP_054874511.1, WP_054873433.1, WP_054875192.1